Organism: Lentzea xinjiangensis. Proteins placed by automatic annotation (unreviewed entries).

Sub-pathway: D-xylulose 5-phosphate from L-arabinose (bacterial route)
Step 1 of 3: L-arabinose isomerase (EC 5.3.1.4). Genes: araA (SAMN05216188_10822, A0A1H9LN59)
  beta-L-arabinopyranose = L-ribulose [RHEA:14821]
Step 2 of 3: ribulokinase (EC 2.7.1.16). Genes: araB (SAMN05216188_10824, A0A1H9LNA7)
  L-ribulose + ATP = L-ribulose 5-phosphate + ADP + H(+) [RHEA:22072]
  D-ribulose + ATP = D-ribulose 5-phosphate + ADP + H(+) [RHEA:17601]

Pathway: L-arabinose degradation via L-ribulose (carbohydrate degradation) in Lentzea xinjiangensis.
